RNA processing > RNA 3'-end processing > snRNA maturation > DSP snRNA processing complex
Acer truncatum, MapMan bin assignment (PLAZA 5.0)

Identifier: 16.3.2.1
Parent bin: RNA processing > RNA 3'-end processing > snRNA maturation
Child terms with annotated genes: RNA processing > RNA 3'-end processing > snRNA maturation > DSP snRNA processing complex > component DSP1 (2); RNA processing > RNA 3'-end processing > snRNA maturation > DSP snRNA processing complex > component DSP2 (1); RNA processing > RNA 3'-end processing > snRNA maturation > DSP snRNA processing complex > component DSP3/SIEL (1); RNA processing > RNA 3'-end processing > snRNA maturation > DSP snRNA processing complex > component DSP4 (2); RNA processing > RNA 3'-end processing > snRNA maturation > DSP snRNA processing complex > nuclease component CPSF73-I (2)

RNA processing > RNA 3'-end processing > snRNA maturation > DSP snRNA processing complex > component DSP1 (2):
- Atru.chr8.666
- Atru.chr8.667

RNA processing > RNA 3'-end processing > snRNA maturation > DSP snRNA processing complex > component DSP2 (1):
Atru.chr3.2803

RNA processing > RNA 3'-end processing > snRNA maturation > DSP snRNA processing complex > component DSP3/SIEL (1):
Atru.chr8.2337

RNA processing > RNA 3'-end processing > snRNA maturation > DSP snRNA processing complex > component DSP4 (2):
Atru.chr11.2434, Atru.chr11.2476

RNA processing > RNA 3'-end processing > snRNA maturation > DSP snRNA processing complex > nuclease component CPSF73-I (2):
- Atru.chr10.1555
- Atru.chr10.1556
